Cholesterol metabolism in Heligmosomoides polygyrus

Class: Steroid metabolism. Proteins placed by automatic annotation (unreviewed entries).

Member: adrenodoxin-NADP(+) reductase (EC 1.18.1.6). Genes: A0A183GIX9
  2 reduced [adrenodoxin] + NADP(+) + H(+) = 2 oxidized [adrenodoxin] + NADPH [RHEA:42312]
